Organism: Paraclostridium bifermentans. Proteins placed by automatic annotation (unreviewed entries).

Sub-pathway: CoA from (R)-pantothenate
Step 1 of 5: pantothenate kinase (EC 2.7.1.33). Genes: coaX (D4A35_09050, A0A5P3XFF6)
  (R)-pantothenate + ATP = (R)-4'-phosphopantothenate + ADP + H(+) [RHEA:16373]
Step 3 of 5: phosphopantothenoylcysteine decarboxylase (EC 4.1.1.36); phosphopantothenate--cysteine ligase (CTP) (EC 6.3.2.5). Genes: coaBC (D4A35_14035, A0A1X2JIZ7)
  N-[(R)-4-phosphopantothenoyl]-L-cysteine + H(+) = (R)-4'-phosphopantetheine + CO2 [RHEA:16793]
  (R)-4'-phosphopantothenate + L-cysteine + CTP = N-[(R)-4-phosphopantothenoyl]-L-cysteine + CMP + diphosphate + H(+) [RHEA:19397]
Step 4 of 5: pantetheine-phosphate adenylyltransferase (EC 2.7.7.3). Genes: coaD (D4A35_14130, A0A1X2JJ45)
  (R)-4'-phosphopantetheine + ATP + H(+) = 3'-dephospho-CoA + diphosphate [RHEA:19801]
Step 5 of 5: dephospho-CoA kinase (EC 2.7.1.24). Genes: coaE (D4A35_07145, A0A5P3XCA9)
  3'-dephospho-CoA + ATP = ADP + CoA + H(+) [RHEA:18245]

Pathway: coenzyme A biosynthesis (cofactor biosynthesis) in Paraclostridium bifermentans.
